MapMan bin: Cell cycle organisation > DNA replication > elongation > DNA polymerase delta complex
Species: Allium sativum
Database: MapMan bin assignment (PLAZA 5.0)
Identifier: 13.2.3.2
Parent bin: Cell cycle organisation > DNA replication > elongation
Child terms with annotated genes: Cell cycle organisation > DNA replication > elongation > DNA polymerase delta complex > component POLD1 (1); Cell cycle organisation > DNA replication > elongation > DNA polymerase delta complex > component POLD2 (1); Cell cycle organisation > DNA replication > elongation > DNA polymerase delta complex > component POLD3 (2); Cell cycle organisation > DNA replication > elongation > DNA polymerase delta complex > component POLD4 (13)

Cell cycle organisation > DNA replication > elongation > DNA polymerase delta complex > component POLD1 (1):
- Asa4G03448

Cell cycle organisation > DNA replication > elongation > DNA polymerase delta complex > component POLD2 (1):
- Asa7G06949

Cell cycle organisation > DNA replication > elongation > DNA polymerase delta complex > component POLD3 (2):
Asa3G02981, Asa3G02982

Cell cycle organisation > DNA replication > elongation > DNA polymerase delta complex > component POLD4 (13):
- Asa3G00238
- Asa8G03397
- Asa6G05999
- Asa4G05476
- Asa8G01080
- Asa5G04673
- Asa5G04674
- Asa7G01662
- Asa8G05372
- Asa7G07744
- Asa7G01665
- Asa0G02189
- Asa6G01083
